Lipoprotein biosynthesis (signal peptide cleavage) in Sphingomonas dokdonensis

Class: Protein modification. Proteins placed by automatic annotation (unreviewed entries).

Other members. Genes: lspA (SPDO_10810, A0A245ZMW1)
